Proteasomal Pup-dependent pathway in Luteipulveratus halotolerans

Class: Protein degradation. Proteins placed by automatic annotation (unreviewed entries).

Other members. Genes: pup (VV01_07820, A0A0L6CH73), prcB (VV01_07825, A0A0L6CHK5), pafA (VV01_07850, A0A0L6CHT0)
